Biosynthesis of unsaturated fatty acids - Spirosoma endbachense
KEGG pathway senf01040
Organism: Spirosoma endbachense (Prokaryotes > Bacteria > Bacteroidota > Spirosoma)
The steps and any description are KEGG's general ones. This genome's genes are matched to them by orthology.
Class: Metabolism > Lipid metabolism

[Reactions]
  Palmitoyl-CoA => Hexadecanoic acid. Palmitoyl-CoA + H2O <=> CoA + Hexadecanoic acid (R01274, EC 3.1.2.2, 3.1.2.-). Catalysed by acyl-CoA thioesterase I: GJR95_14085.
  Octadecanoyl-[acyl-carrier protein] => Oleoyl-[acyl-carrier protein]. Octadecanoyl-[acyl-carrier protein] + 2 Reduced ferredoxin + Oxygen + 2 H+ <=> Oleoyl-[acyl-carrier protein] + 2 Oxidized ferredoxin + 2 H2O (R03370, EC 1.14.19.2). Catalysed by acyl-[acyl-carrier protein] desaturase: GJR95_05120.
  Stearoyl-CoA => Oleoyl-CoA. Stearoyl-CoA + 2 Ferrocytochrome b5 + Oxygen + 2 H+ <=> Oleoyl-CoA + 2 Ferricytochrome b5 + 2 H2O (R02222, EC 1.14.19.1). Catalysed by stearoyl-CoA desaturase (Delta-9 desaturase): GJR95_11300, GJR95_31050.
  Palmitoyl-CoA => Palmitoleoyl-CoA. Palmitoyl-CoA + 2 Ferrocytochrome b5 + Oxygen + 2 H+ <=> Palmitoleoyl-CoA + 2 Ferricytochrome b5 + 2 H2O (R12173, EC 1.14.19.1). Catalysed by stearoyl-CoA desaturase (Delta-9 desaturase): GJR95_11300, GJR95_31050.
